Organism: Dromas ardeola. Proteins placed by automatic annotation (unreviewed entries).

Other members. Genes: Plpp5 (DROARD_R04608, A0A7K5XC13), Plpp4 (DROARD_R04914, A0A7K5XJF9), Lpcat1 (DROARD_R01108, A0A7K5Y0C3)

Pathway: phospholipid metabolism (lipid metabolism) in Dromas ardeola.
